Organism: Glycine max
Source: MapMan bin assignment (MapMan store resource 533)

Genes assigned to this bin (2):
- LOC100797501 (acetylornithine aminotransferase, mitochondrial)
- LOC100798293 (acetylornithine aminotransferase, mitochondrial)

MapMan bin: Amino acid metabolism > glutamate group amino acid biosynthesis > glutamate-derived amino acids > ornithine > N2-acetylornithine aminotransferase
Identifier: 4.1.1.1.4
Parent bin: Amino acid metabolism > glutamate group amino acid biosynthesis > glutamate-derived amino acids > ornithine
